Organism: Lonicera japonica
Source: MapMan bin assignment (PLAZA 5.0)

Genes assigned to this bin (12):
Lj1A1091G20 Lj1A237G39 Lj1A278G58 Lj2A399T35 Lj2A962T14 Lj2C560G2 Lj4A109T44 Lj4A710T57 Lj4A879T67 Lj6C762G5 Lj6C763T12 Lju124A32G74

MapMan bin: RNA biosynthesis > transcriptional regulation > bZIP  transcription factor superfamily > TGA transcription factor activity > transcription factor (TGA)
Identifier: 15.5.4.4.1
Parent bin: RNA biosynthesis > transcriptional regulation > bZIP  transcription factor superfamily > TGA transcription factor activity
